Phenylalanine metabolism - Providencia rettgeri
KEGG pathway prg00360
Organism: Providencia rettgeri (Prokaryotes > Bacteria > Enterobacteria > Providencia)
Genes are placed on KEGG's reference pathway by orthology. The organism may not use every step.
Class: Metabolism > Amino acid metabolism

[Phenylacetate degradation, phenylaxetate => acetyl-CoA/succinyl-CoA (module M00878, complete in this genome)]
(1) Phenylacetic acid => Phenylacetyl-CoA. ATP + Phenylacetic acid + CoA <=> AMP + Diphosphate + Phenylacetyl-CoA (R02539, EC 6.2.1.30). Catalysed by phenylacetate-CoA ligase: paaK (RB151_002330).
(2) Phenylacetyl-CoA => 2-(1,2-Epoxy-1,2-dihydrophenyl)acetyl-CoA. Phenylacetyl-CoA + Oxygen + NADPH + H+ <=> 2-(1,2-Epoxy-1,2-dihydrophenyl)acetyl-CoA + H2O + NADP+ (R09838, EC 1.14.13.149). Catalysed by ring-1,2-phenylacetyl-CoA epoxidase subunit PaaA: paaA (RB151_002430); ring-1,2-phenylacetyl-CoA epoxidase subunit PaaB: paaB (RB151_002420); ring-1,2-phenylacetyl-CoA epoxidase subunit PaaC: paaC (RB151_002410); ring-1,2-phenylacetyl-CoA epoxidase subunit PaaD: paaD (RB151_002400); ring-1,2-phenylacetyl-CoA epoxidase subunit PaaE: paaE (RB151_002390).
(3) 2-(1,2-Epoxy-1,2-dihydrophenyl)acetyl-CoA <=> 2-Oxepin-2(3H)-ylideneacetyl-CoA (R09837, EC 5.3.3.18). Catalysed by 2-(1,2-epoxy-1,2-dihydrophenyl)acetyl-CoA isomerase: paaG (RB151_002370).
(4) 2-Oxepin-2(3H)-ylideneacetyl-CoA => 3-Oxo-5,6-dehydrosuberyl-CoA semialdehyde. 2-Oxepin-2(3H)-ylideneacetyl-CoA + H2O <=> 3-Oxo-5,6-dehydrosuberyl-CoA semialdehyde (R09836, EC 3.3.2.12). Catalysed by oxepin-CoA hydrolase / 3-oxo-5,6-dehydrosuberyl-CoA semialdehyde dehydrogenase: paaZ (RB151_002440).
(5) 3-Oxo-5,6-dehydrosuberyl-CoA semialdehyde => 3-Oxo-5,6-dehydrosuberyl-CoA. 3-Oxo-5,6-dehydrosuberyl-CoA semialdehyde + NADP+ + H2O <=> 3-Oxo-5,6-dehydrosuberyl-CoA + NADPH + H+ (R09820, EC 1.2.1.91). Catalysed by oxepin-CoA hydrolase / 3-oxo-5,6-dehydrosuberyl-CoA semialdehyde dehydrogenase: paaZ.
(6) 3-Oxo-5,6-dehydrosuberyl-CoA => 5-Carboxy-2-pentenoyl-CoA. 3-Oxo-5,6-dehydrosuberyl-CoA + CoA <=> 5-Carboxy-2-pentenoyl-CoA + Acetyl-CoA (R09839, EC 2.3.1.223). Catalysed by 3-oxo-5,6-didehydrosuberyl-CoA/3-oxoadipyl-CoA thiolase: paaJ (RB151_002340); 2-(1,2-epoxy-1,2-dihydrophenyl)acetyl-CoA isomerase: paaG.
(7) 5-Carboxy-2-pentenoyl-CoA => (3S)-3-Hydroxyadipyl-CoA. 5-Carboxy-2-pentenoyl-CoA + H2O <=> (3S)-3-Hydroxyadipyl-CoA (R06942, EC 4.2.1.17). Catalysed by enoyl-CoA hydratase: paaF (RB151_002380).
(8) (3S)-3-Hydroxyadipyl-CoA => 3-Oxoadipyl-CoA. (3S)-3-Hydroxyadipyl-CoA + NAD+ <=> 3-Oxoadipyl-CoA + NADH + H+ (R06941, EC 1.1.1.157). Catalysed by 3-hydroxybutyryl-CoA dehydrogenase: paaH (RB151_002360).
(9) 3-Oxoadipyl-CoA => Succinyl-CoA. Succinyl-CoA + Acetyl-CoA <=> CoA + 3-Oxoadipyl-CoA (R00829, EC 2.3.1.174). Catalysed by 3-oxo-5,6-didehydrosuberyl-CoA/3-oxoadipyl-CoA thiolase: paaJ.

[Further reactions]
* trans-Cinnamate => cis-3-(3-Carboxyethenyl)-3,5-cyclohexadiene-1,2-diol. trans-Cinnamate + Oxygen + NADH + H+ <=> cis-3-(3-Carboxyethenyl)-3,5-cyclohexadiene-1,2-diol + NAD+ (R06783, EC 1.14.12.19). Catalysed by 3-phenylpropionate/trans-cinnamate dioxygenase ferredoxin reductase component: andAa (RB151_039990).
* Phenylpropanoate => cis-3-(Carboxy-ethyl)-3,5-cyclo-hexadiene-1,2-diol. Phenylpropanoate + Oxygen + NADH + H+ <=> cis-3-(Carboxy-ethyl)-3,5-cyclo-hexadiene-1,2-diol + NAD+ (R06782, EC 1.14.12.19). Catalysed by 3-phenylpropionate/trans-cinnamate dioxygenase ferredoxin reductase component: andAa.
* Phenylacetyl-CoA => Phenylacetic acid. Phenylacetyl-CoA + H2O <=> Phenylacetic acid + CoA (R09840, EC 3.1.2.-). Catalysed by acyl-CoA thioesterase: paaI (RB151_002350).
* Phenylpyruvate <=> L-Phenylalanine. L-Phenylalanine + 2-Oxoglutarate <=> Phenylpyruvate + L-Glutamate (R00694, EC 2.6.1.1, 2.6.1.57, 2.6.1.9). Catalysed by aspartate aminotransferase: aspC (RB151_013360); histidinol-phosphate aminotransferase: hisC (RB151_012470), hisC2 (RB151_024970); aromatic-amino-acid transaminase: tyrB (RB151_005410).
* D-Phenylalanine => Phenylpyruvate. D-Phenylalanine + H2O + Quinone <=> Phenylpyruvate + Ammonia + Hydroquinone (R01374, EC 1.4.5.1). Catalysed by D-amino-acid dehydrogenase: dadA_2 (RB151_023880), dadA_3 (RB151_034720).
* Phenylacetaldehyde <=> Phenylacetic acid. Phenylacetaldehyde + NAD+ + H2O <=> Phenylacetic acid + NADH + H+ (R02536, EC 1.2.1.39). Catalysed by phenylacetaldehyde dehydrogenase: feaB (RB151_006080).
* D-Phenylalanine <=> Phenylpyruvate. D-Phenylalanine + 2-Oxoglutarate <=> Phenylpyruvate + D-Glutamate (R01582, EC 2.6.1.21). Catalysed by D-alanine transaminase: dat (RB151_026190).
* L-Phenylalanine => N-Acetyl-L-phenylalanine. Acetyl-CoA + L-Phenylalanine <=> CoA + N-Acetyl-L-phenylalanine (R00693, EC 2.3.1.53). Catalysed by L-phenylalanine/L-methionine N-acetyltransferase: speG_1 (RB151_006360).

[Modules complete in this genome]
* Phenylacetate degradation, phenylaxetate => acetyl-CoA/succinyl-CoA (M00878)
